A KEGG organism pathway
Organism: Acidisarcina polymorpha (Prokaryotes > Bacteria > Acidobacteriota > Acidisarcina)
The steps and any description are KEGG's general ones. This genome's genes are matched to them by orthology.

Interactions and regulation (reference wiring, genes placed by orthology):
Key: -> activation, -| inhibition, => induced expression, =| repressed expression, --- binding, -+- dissociation, ..> indirect effect, -/- lost interaction, ... state change.
Orthophosphate is linked to the complex of ACPOL_2532 [pstB] + ACPOL_2531 [pstA] + ACPOL_2530 [pstC] + ACPOL_5417 [pstS]/ACPOL_5894 [pstS] (relation type not given)
Molybdate/Tungstate is linked to the complex of ACPOL_0208 [wtpC] + ACPOL_0207 [wtpB] + ACPOL_0206 [wtpA] (relation type not given)
Alkanesulfonate is linked to ACPOL_3065 [ssuA] (relation type not given)
Spermidine/Putrescine is linked to the complex of ACPOL_3781 [potB] + ACPOL_3782 [potC] + ACPOL_3779 [potD] (relation type not given)
Lipoprotein is linked to the complex of ACPOL_5827 [lolD] + ACPOL_5826 [lolC_E_F] (relation type not given)
Lipopolysaccharide is linked to the complex of ACPOL_2444 [lptB] + ACPOL_5486 [lptF] (relation type not given)
Heme is linked to the complex of ACPOL_6086 [ccmB] + ACPOL_4865 [ccmC] (relation type not given)
Betaine/Choline/L-Proline is linked to the complex of ACPOL_0011 [opuA] + ACPOL_0010 [opuBD] + ACPOL_0009 [opuC] (relation type not given)
L-Valine/L-Leucine/L-Isoleucine is linked to ACPOL_6245 [livK] (relation type not given)
alpha,alpha-Trehalose/Maltose is linked to ACPOL_3527 [thuE] (relation type not given)
Phospholipid is linked to the complex of ACPOL_3486 [mlaF] group (ACPOL_3486 [mlaF], ACPOL_5311 [mlaF], ACPOL_2899 [mlaF], ACPOL_4530 [mlaF], ACPOL_2702 [mlaF]) + ACPOL_3487 [mlaE] group (ACPOL_3487 [mlaE], ACPOL_5310 [mlaE], ACPOL_2898 [mlaE], ACPOL_4529 [mlaE], ACPOL_2703 [mlaE]) + ACPOL_5312 [mlaD] group (ACPOL_5312 [mlaD], ACPOL_2900 [mlaD], ACPOL_4531 [mlaD], ACPOL_1739 [mlaD], ACPOL_2701 [mlaD]) (relation type not given)
AI-2/D-Ribose/D-Xylose is linked to ACPOL_5193 [rbsB] group (ACPOL_5193 [rbsB], ACPOL_3541 [rbsB], ACPOL_4682 [rbsB], ACPOL_1440 [rbsB], ACPOL_3688 [rbsB], ACPOL_0899 [rbsB]) (relation type not given)
Biotin is linked to ACPOL_0237 [bioY] (relation type not given)
Biotin is linked to ACPOL_0237 [bioY] (relation type not given)

Genes:
ACPOL_0206: Tungstate ABC transporter, periplasmic substrate-binding protein WtpA [K15495]
ACPOL_0207: Molybdenum transport system permease protein ModB [K15496]
ACPOL_0208: ATP binding protein of ABC transporter for sugars [K15497; EC 7.3.2.5, 7.3.2.6]
ACPOL_3065: hypothetical protein [K15553]
ACPOL_3779: ABC transporter, periplasmic spermidine putrescine-binding protein PotD [K11069]
ACPOL_3782: Spermidine Putrescine ABC transporter permease component potC [K11070]
ACPOL_3781: Spermidine Putrescine ABC transporter permease component PotB [K11071]
ACPOL_0009: L-proline glycine betaine binding ABC transporter protein ProX [K05845]
ACPOL_0010: Osmotically activated L-carnitine/choline ABC transporter, permease protein OpuCD [K05846]
ACPOL_0011: L-proline glycine betaine ABC transport system permease protein ProV [K05847; EC 7.6.2.9]
ACPOL_3527: Maltose/maltodextrin ABC transporter, substrate binding periplasmic protein MalE [K10236]
ACPOL_5312: hypothetical protein [K02067]
ACPOL_2900: ABC-type transport [K02067]
ACPOL_4531: Mammalian cell entry related domain protein [K02067]
ACPOL_1739: Mammalian cell entry related domain protein [K02067]
ACPOL_2701: Mammalian cell entry related domain protein [K02067]
ACPOL_3487: protein of unknown function DUF140 [K02066]
ACPOL_5310: hypothetical protein [K02066]
ACPOL_2898: ABC transporter permease protein [K02066]
ACPOL_4529: ABC-type transporter [K02066]
ACPOL_2703: ABC transporter permease protein [K02066]
ACPOL_3486: Methionine ABC transporter ATP-binding protein [K02065]
ACPOL_5311: ABC transporter, ATP-binding protein [K02065]
ACPOL_2899: Methionine ABC transporter ATP-binding protein [K02065]
ACPOL_4530: Methionine ABC transporter ATP-binding protein [K02065]
ACPOL_2702: Methionine ABC transporter ATP-binding protein [K02065]
ACPOL_5193: ABC sugar transporter, periplasmic ligand binding protein [K10439]
ACPOL_3541: putative sugar uptake ABC transporter periplasmic solute-binding protein precursor [K10439]
ACPOL_4682: Ribose ABC transport system, periplasmic ribose-binding protein RbsB [K10439]
ACPOL_1440: periplasmic binding protein/LacI transcriptional regulator [K10439]
ACPOL_3688: Ribose ABC transport system, periplasmic ribose-binding protein RbsB [K10439]
ACPOL_0899: Ribose ABC transporter, periplasmic ribose-binding protein RbsB [K10439]
ACPOL_5417: Phosphate ABC transporter, periplasmic phosphate-binding protein PstS [K02040]
ACPOL_5894: Phosphate ABC transporter, periplasmic phosphate-binding protein PstS [K02040]
ACPOL_2530: Phosphate transport system permease protein PstC [K02037]
ACPOL_2531: Phosphate transport system permease protein PstA [K02038]
ACPOL_2532: Phosphate transport ATP-binding protein PstB [K02036; EC 7.3.2.1]
ACPOL_6245: Leucine-, isoleucine-, valine-, threonine-, and alanine-binding protein [K01999]
ACPOL_0237: Substrate-specific component BioY of biotin ECF transporter [K03523]
ACPOL_5826: Lipoprotein releasing system transmembrane protein LolE [K09808]
ACPOL_5827: Lipoprotein releasing system ATP-binding protein LolD [K09810; EC 7.6.2.-]
ACPOL_4865: Cytochrome c-type biogenesis protein CcmC, putative heme lyase for CcmE [K02195]
ACPOL_6086: ABC transporter involved in cytochrome c biogenesis, CcmB subunit [K02194]
ACPOL_5486: Ribonuclease BN [K07091, K11720]
ACPOL_2444: Lipopolysaccharide ABC transporter, ATP-binding protein LptB [K06861; EC 7.5.2.5]
ACPOL_2439: Lipid A export ATP-binding/permease protein MsbA [K11085; EC 7.5.2.6]
ACPOL_5592: Lipid A export ATP-binding/permease protein MsbA [K18889]
ACPOL_5744: ABC transporter ATP-binding protein [K18890]
ACPOL_1394: ABC-type siderophore export system [K06160]

Name of this pathway: ABC transporters - Acidisarcina polymorpha
KEGG pathway abas02010
Class: Environmental Information Processing > Membrane transport
